EMBL GEMs Jiangella alkaliphila DSM 45079: Propanoate metabolism
Organism: Jiangella alkaliphila DSM 45079
3 reactions and 5 genes.
The model file names no subsystems; reactions are grouped by the subsystem or pathway that their identifiers have in BiGG, VMH, KEGG or MetaCyc, so a group may be only a fragment of its pathway.

1. Acetyl-CoA synthase (propionate), EC 6.2.1.17
   ATP + CoA + Propionate (n-C3:0) => AMP + Propanoyl-CoA + Diphosphate  (cytosol)
   Genes: WP_046766486.1

2. Propionyl-CoA carboxylase, EC 6.4.1.3
   ATP + Bicarbonate + Propanoyl-CoA => ADP + H+ + (S)-Methylmalonyl-CoA + Phosphate  (cytosol)
   Genes: WP_046769504.1 or (WP_046768130.1 and WP_082155556.1)

3. (S)-Methylmalonate semialdehyde:NAD+ oxidoreductase (CoA-propanoylating), EC 1.2.1.27
   CoA + NAD+ + (S)-Methylmalonate semialdehyde => CO2 + NADH + Propanoyl-CoA  (cytosol)
   Genes: WP_046768062.1

Genes: WP_046766486.1, WP_046768062.1, WP_046769504.1, WP_046768130.1, WP_082155556.1